Organism: Chlorobaculum parvum NCIB 8327. Proteins placed by automatic annotation (unreviewed entries).

Sub-pathway: FAD from FMN
Step 1 of 1: FAD synthase (EC 2.7.7.2); riboflavin kinase (EC 2.7.1.26). Genes: Cpar_1790 (B3QQH9)
  FMN + ATP + H(+) = FAD + diphosphate [RHEA:17237]
  riboflavin + ATP = FMN + ADP + H(+) [RHEA:14357]

Pathway: FAD biosynthesis (cofactor biosynthesis) in Chlorobaculum parvum NCIB 8327.
